MapMan bin: Protein modification > targeting peptide maturation > plastid > carboxy-terminal processing peptidase (CtpA)
Species: Triticum dicoccoides
Database: MapMan bin assignment (PLAZA 5.0)
Identifier: 18.11.3.3
Parent bin: Protein modification > targeting peptide maturation > plastid

Genes assigned to this bin (5):
- LOC119329765 (carboxyl-terminal-processing peptidase 3, chloroplastic-like)
- LOC119337301 (carboxyl-terminal-processing peptidase 3, chloroplastic-like)
- TRIDC3BG040520
- TRIDC5AG052110
- TRIDC5BG056460
